RXRA: predicted functional interactions
Reactome functional interaction network. Organism: Homo sapiens.

RXRA has a predicted functional interaction (classifier score) with ESR1 (0.91), NR1I3 (0.94), NR4A2 (0.91), NSD1 (0.91), RXRG (0.91), SQSTM1 (0.91), THRA (0.96), THRB (0.93), TRAF6 (0.91), TRIM24 (0.91).